Pathway: Oxidative phosphorylation - Spirosoma montaniterrae
KEGG pathway smon00190
Organism: Spirosoma montaniterrae (Prokaryotes > Bacteria > Bacteroidota > Spirosoma)
Projected from a reference pathway through KEGG orthologs, so not all of it need apply to this organism.
Class: Metabolism > Energy metabolism

Reactions:
  Succinate + Quinone => Fumarate + Hydroquinone. Quinone + Succinate <=> Hydroquinone + Fumarate (R02164, EC 1.3.5.1). Catalysed by succinate dehydrogenase flavoprotein subunit: sdhA (AWR27_19305); succinate dehydrogenase iron-sulfur subunit: AWR27_19310; succinate dehydrogenase cytochrome b subunit: AWR27_19300.
  Ubiquinone + NADH + H+ => Ubiquinol + NAD+. Ubiquinone + NADH + H+ + 4 H+ <=> Ubiquinol + NAD+ + 4 H+ (R11945, EC 7.1.1.2). Catalysed by NADH-quinone oxidoreductase subunit A: AWR27_01365, AWR27_18820; NADH-quinone oxidoreductase subunit B: AWR27_01355, AWR27_18825; NADH-quinone oxidoreductase subunit C: AWR27_18835, AWR27_23195; NADH-quinone oxidoreductase subunit D: AWR27_18840, AWR27_23825; NADH-quinone oxidoreductase subunit E: AWR27_18845; NADH-quinone oxidoreductase subunit F: AWR27_18850; NADH-quinone oxidoreductase subunit G: AWR27_18860; NADH-quinone oxidoreductase subunit H: AWR27_06445, AWR27_18865; NADH-quinone oxidoreductase subunit I: AWR27_18870; NADH-quinone oxidoreductase subunit J: AWR27_18875; NADH-quinone oxidoreductase subunit K: AWR27_19775; NADH-quinone oxidoreductase subunit L: AWR27_19430, AWR27_19770; NADH-quinone oxidoreductase subunit M: AWR27_19425, AWR27_19765; NADH-quinone oxidoreductase subunit N: AWR27_15045, AWR27_19760; NAD(P)H-quinone oxidoreductase subunit 4L: AWR27_19445.

Other genes on the map:
  AWR27_24305: NADH dehydrogenase [K03885; EC 1.6.5.9]
  AWR27_23975: protoheme IX farnesyltransferase [K02257; EC 2.5.1.141]
  AWR27_23990: hypothetical protein [K02277; EC 7.1.1.9]
  AWR27_22675: cytochrome oxidase subunit III [K02276; EC 7.1.1.9]
  AWR27_23980: cytochrome oxidase subunit III [K02276; EC 7.1.1.9]
  AWR27_23985: cytochrome oxidase subunit III [K02276; EC 7.1.1.9]
  AWR27_23965: cytochrome c oxidase subunit I [K02274; EC 7.1.1.9]
  AWR27_23960: cytochrome C oxidase subunit II [K02275; EC 7.1.1.9]
  AWR27_23970: cytochrome oxidase assembly protein [K02259; EC 1.17.99.9]
  AWR27_05965: cytochrome C oxidase Cbb3 [K15862; EC 7.1.1.9]
  AWR27_05970: cytochrome C [K00406]
  AWR27_11325: cytochrome C [K08738]
  AWR27_12780: PKD domain-containing protein [K08738]
  AWR27_00725: ATP synthase subunit alpha [K02111; EC 7.1.2.2, 7.2.2.1]
  AWR27_18990: ATP synthase subunit beta [K02112; EC 7.1.2.2, 7.2.2.1]
  AWR27_00730: ATP F0F1 synthase subunit gamma [K02115]
  AWR27_00535: ATP synthase F1 subunit delta [K02113]
  AWR27_19000: ATP synthase subunit epsilon [K02114]
  AWR27_00520: ATP synthase F0 subunit A [K02108]
  AWR27_00530: ATP F0F1 synthase subunit B [K02109]
  AWR27_00525: ATP synthase subunit C [K02110]
  AWR27_07215: inorganic pyrophosphatase [K01507; EC 3.6.1.1]
  AWR27_02260: RNA degradosome polyphosphate kinase [K00937; EC 2.7.4.1]

Modules complete in this genome:
  NADH:quinone oxidoreductase, prokaryotes (M00144)
  Cytochrome c oxidase, prokaryotes (M00155)
  F-type ATPase, prokaryotes and chloroplasts (M00157)
